# Amino sugar and nucleotide sugar metabolism - Corynebacterium efficiens
KEGG pathway cef00520
Organism: Corynebacterium efficiens (Prokaryotes > Bacteria > Actinomycetota > Corynebacterium)
Derived from the reference map by orthology, which does not show that the pathway is active here.
Class: Metabolism > Glycan biosynthesis and metabolism

[UDP-MurNAc biosynthesis, Fru-6P => UDP-MurNAc (module M00995, complete in this genome)]
Step 1: D-Fructose 6-phosphate => D-Glucosamine 6-phosphate. L-Glutamine + D-Fructose 6-phosphate <=> L-Glutamate + D-Glucosamine 6-phosphate (R00768, EC 2.6.1.16). Catalysed by glutamine---fructose-6-phosphate transaminase (isomerizing): CE2172.
Step 2: D-Glucosamine 6-phosphate <=> alpha-D-Glucosamine 1-phosphate. alpha-D-Glucosamine 1-phosphate <=> D-Glucosamine 6-phosphate (R02060, EC 5.4.2.10). Catalysed by phosphoglucosamine mutase: CE0588.
Step 3: alpha-D-Glucosamine 1-phosphate => N-Acetyl-alpha-D-glucosamine 1-phosphate. Acetyl-CoA + alpha-D-Glucosamine 1-phosphate <=> CoA + N-Acetyl-alpha-D-glucosamine 1-phosphate (R05332, EC 2.3.1.157). Catalysed by bifunctional UDP-N-acetylglucosamine pyrophosphorylase / glucosamine-1-phosphate N-acetyltransferase: CE1016.
Step 4: N-Acetyl-alpha-D-glucosamine 1-phosphate => UDP-N-acetyl-alpha-D-glucosamine. UTP + N-Acetyl-alpha-D-glucosamine 1-phosphate <=> Diphosphate + UDP-N-acetyl-alpha-D-glucosamine (R00416, EC 2.7.7.23). Catalysed by bifunctional UDP-N-acetylglucosamine pyrophosphorylase / glucosamine-1-phosphate N-acetyltransferase: CE1016.
Step 5: UDP-N-acetyl-alpha-D-glucosamine => UDP-N-acetyl-3-(1-carboxyvinyl)-D-glucosamine. Phosphoenolpyruvate + UDP-N-acetyl-alpha-D-glucosamine <=> UDP-N-acetyl-3-(1-carboxyvinyl)-D-glucosamine + Orthophosphate (R00660, EC 2.5.1.7). Catalysed by UDP-N-acetylglucosamine 1-carboxyvinyltransferase: CE2443.
Step 6: UDP-N-acetyl-3-(1-carboxyvinyl)-D-glucosamine => UDP-N-acetylmuramate. UDP-N-acetylmuramate + NAD+ <=> UDP-N-acetyl-3-(1-carboxyvinyl)-D-glucosamine + NADH + H+ (R03191, EC 1.3.1.98). Catalysed by UDP-N-acetylmuramate dehydrogenase: CE0417. Alternatively: UDP-N-acetylmuramate + NADP+ <=> UDP-N-acetyl-3-(1-carboxyvinyl)-D-glucosamine + NADPH + H+ (R03192, EC 1.3.1.98). Catalysed by UDP-N-acetylmuramate dehydrogenase: CE0417.

[UDP-Glc biosynthesis, Glc => UDP-Glc (module M00549, complete in this genome)]
Step 1: alpha-D-Glucose => alpha-D-Glucose 6-phosphate. ATP + alpha-D-Glucose <=> ADP + alpha-D-Glucose 6-phosphate (R01786, EC 2.7.1.2). Catalysed by glucokinase: glk (CE2078). Alternatively: Polyphosphate + alpha-D-Glucose <=> Polyphosphate + alpha-D-Glucose 6-phosphate (R02189, EC 2.7.1.63). Catalysed by polyphosphate glucokinase: CE1803.
Step 2: alpha-D-Glucose 6-phosphate <=> D-Glucose 1-phosphate. D-Glucose 1-phosphate <=> alpha-D-Glucose 6-phosphate (R00959, EC 5.4.2.2). Catalysed by phosphoglucomutase: CE2433.
Step 3: D-Glucose 1-phosphate <=> UDP-glucose. UTP + D-Glucose 1-phosphate <=> Diphosphate + UDP-glucose (R00289, EC 2.7.7.9). Catalysed by UTP--glucose-1-phosphate uridylyltransferase: CE0620, CE0956.

[GDP-Man biosynthesis, Fru-6P => GDP-Man (module M01000, complete in this genome)]
Step 1: D-Fructose 6-phosphate <=> D-Mannose 6-phosphate. D-Mannose 6-phosphate <=> D-Fructose 6-phosphate (R00772, EC 5.3.1.8). Catalysed by mannose-6-phosphate isomerase: CE0764.
Step 2: D-Mannose 6-phosphate <=> D-Mannose 1-phosphate (R01818, EC 5.4.2.8). Catalysed by phosphomannomutase: CE0706, CE0762.
Step 3: D-Mannose 1-phosphate <=> GDP-mannose. GTP + D-Mannose 1-phosphate <=> Diphosphate + GDP-mannose (R00885, EC 2.7.7.13). Catalysed by mannose-1-phosphate guanylyltransferase: CE0756.

[UDP-Galf biosynthesis, UDP-Glc => UDP-Galf (module M01004, complete in this genome)]
Step 1: UDP-glucose <=> UDP-alpha-D-galactose (R00291, EC 5.1.3.2). Catalysed by UDP-glucose 4-epimerase: CE0059, CE0333, galE (CE1813).
Step 2: UDP-alpha-D-galactose <=> UDP-alpha-D-galactofuranose (R00505, EC 5.4.99.9). Catalysed by UDP-galactopyranose mutase: CE2719.

[Further reactions]
  UDP-glucose => UDP-glucuronate. UDP-glucose + H2O + 2 NAD+ <=> UDP-glucuronate + 2 NADH + 2 H+ (R00286, EC 1.1.1.22). Catalysed by UDPglucose 6-dehydrogenase: CE2662.
  alpha-D-Galactose => alpha-D-Galactose 1-phosphate. ATP + alpha-D-Galactose <=> ADP + alpha-D-Galactose 1-phosphate (R01092, EC 2.7.1.6). Catalysed by galactokinase: CE2131.
  D-Glucosamine 6-phosphate => D-Fructose 6-phosphate. D-Glucosamine 6-phosphate + H2O <=> D-Fructose 6-phosphate + Ammonia (R00765, EC 3.5.99.6). Catalysed by glucosamine-6-phosphate deaminase: CE2518.
  Chitobiose => N-Acetyl-D-glucosamine. Chitobiose + H2O <=> 2 N-Acetyl-D-glucosamine (R00022, EC 3.2.1.52). Catalysed by beta-N-acetylhexosaminidase: CE2670.
  alpha-D-Glucose 6-phosphate <=> beta-D-Fructose 6-phosphate (R02740, EC 5.3.1.9). Catalysed by glucose-6-phosphate isomerase: CE0927.
  alpha-D-Glucose 6-phosphate <=> D-Fructose 6-phosphate (R13199, EC 5.3.1.9). Catalysed by glucose-6-phosphate isomerase: CE0927.
  D-Glucose 1-phosphate <=> ADP-glucose. ATP + D-Glucose 1-phosphate <=> Diphosphate + ADP-glucose (R00948, EC 2.7.7.27). Catalysed by glucose-1-phosphate adenylyltransferase: CE1175.
  D-Glucose 1-phosphate => dTDP-glucose. dTTP + D-Glucose 1-phosphate <=> Diphosphate + dTDP-glucose (R02328, EC 2.7.7.24). Catalysed by glucose-1-phosphate thymidylyltransferase: CE0342.
  UDP-L-arabinose <=> UDP-L-arabinofuranose (R09009, EC 5.4.99.9). Catalysed by UDP-galactopyranose mutase: CE2719.

[Modules complete in this genome]
  UDP-Glc biosynthesis, Glc => UDP-Glc (M00549)
  UDP-GlcNAc biosynthesis, prokaryotes, Fru-6P => UDP-GlcNAc (M00909)
  UDP-MurNAc biosynthesis, Fru-6P => UDP-MurNAc (M00995)
  UDP-Galf biosynthesis, UDP-Glc => UDP-Galf (M01004)
  GDP-Man biosynthesis, Fru-6P => GDP-Man (M01000)
